Oxidoreductases: acting on CH or CH2 groups (EC 1.17) in the metabolic network rhea_STRCO of Streptomyces coelicolor (strain ATCC BAA-471 / A3(2) / M145)

- 4-hydroxy-tetrahydrodipicolinate reductase: (2S,4S)-4-hydroxy-2,3,4,5-tetrahydrodipicolinate + NADH + H(+) <=> NAD(+) + (S)-2,3,4,5-tetrahydrodipicolinate + H2O [generic compartment 1]. Genes: SC9A10.03. EC 1.17.1.8
- 4-hydroxy-tetrahydrodipicolinate reductase: (2S,4S)-4-hydroxy-2,3,4,5-tetrahydrodipicolinate + NADPH + H(+) <=> NADP(+) + (S)-2,3,4,5-tetrahydrodipicolinate + H2O [generic compartment 1]. Genes: SC9A10.03. EC 1.17.1.8
- ribonucleoside-diphosphate reductase: [thioredoxin]-dithiol + a ribonucleoside 5'-diphosphate <=> [thioredoxin]-disulfide + a 2'-deoxyribonucleoside 5'-diphosphate + H2O [generic compartment 1]. Genes: SC4H2.26. EC 1.17.4.1
- 4-hydroxy-3-methylbut-2-enyl diphosphate reductase: 2 oxidized [2Fe-2S]-[ferredoxin] + isopentenyl diphosphate + H2O <=> 2 reduced [2Fe-2S]-[ferredoxin] + (2E)-4-hydroxy-3-methylbut-2-enyl diphosphate [generic compartment 1]. Genes: SCBAC20F6.01. EC 1.17.7.4
- 4-hydroxy-3-methylbut-2-enyl diphosphate reductase: 2 oxidized [2Fe-2S]-[ferredoxin] + dimethylallyl diphosphate + H2O <=> 2 reduced [2Fe-2S]-[ferredoxin] + (2E)-4-hydroxy-3-methylbut-2-enyl diphosphate [generic compartment 1]. Genes: SCBAC20F6.01. EC 1.17.7.4
- (E)-4-hydroxy-3-methylbut-2-enyl-diphosphate synthase (flavodoxin): reduced [flavodoxin] + 2-C-methyl-D-erythritol 2,4-cyclic diphosphate <=> oxidized [flavodoxin] + (2E)-4-hydroxy-3-methylbut-2-enyl diphosphate + H2O [generic compartment 1]. Genes: SC6A5.16 or SC5H4.20. EC 1.17.7.3
